Energy Metabolism in Thalassospira profundimaris WP0211
Subsystem of EMBL GEMs Thalassospira profundimaris WP0211, a genome-scale metabolic model of Thalassospira profundimaris WP0211. It holds 5 reactions and 2 genes.
The model file names no subsystems; reactions are grouped by the subsystem or pathway that their identifiers have in BiGG, VMH, KEGG or MetaCyc, so a group may be only a fragment of its pathway.

- 2 Fe3+ [extracellular space] + Ubiquinol [cytosol] -> 2 Fe2+ [extracellular space] + 2 H+ [extracellular space] + Ubiquinone [cytosol]. Quinon:iron(III) oxidoreductase, no gene assigned.
- 3 H+ [cytosol] + NADH [cytosol] + Ubiquinone [cytosol] -> NAD+ [cytosol] + 2 H+ [extracellular space] + Ubiquinol [cytosol]. NADH dehydrogenase, encoded by WP_008888753.1.
- 4 H+ [cytosol] + 0.5 O2 [cytosol] + 2 Ferrocytochrome C [cytosol] -> H2O [cytosol] + 2 H+ [periplasm] + 2 Ferricytochrome c [cytosol]. Cytochrome-c oxidase (2 protons translocated) periplasm (EC 1.9.3.1), no gene assigned.
- Ferrocytochrome c C42H53FeN8O6S2 + Ferricytochrome c <-> Ferricytochrome b + Ferrocytochrome C in the cytosol. Cytochrome b Cytochrome c electron transfer, encoded by WP_008890323.1.
- Menaquinol 8 [cytosol] + 2 Ferricytochrome b [cytosol] -> Menaquinone 8 [cytosol] + 2 H+ [periplasm] + 2 Ferrocytochrome c C42H53FeN8O6S2 [cytosol]. Cytochrome b Menaquinone oxidoreductase, no gene assigned.